Organism: Echinostoma caproni. Proteins placed by automatic annotation (unreviewed entries).

Other members. Genes: ECPE_LOCUS545 (A0A183A0R0), ECPE_LOCUS4336 (A0A183ABK1), ECPE_LOCUS5372 (A0A183AEI7), ECPE_LOCUS5401 (A0A183AEL6), ECPE_LOCUS6339 (A0A183AHA4), ECPE_LOCUS6687 (A0A183AIA2), ECPE_LOCUS7024 (A0A183AJ89), ECPE_LOCUS7265 (A0A183AJY0), ECPE_LOCUS7759 (A0A183ALC4), ECPE_LOCUS8153 (A0A183AMG8), ECPE_LOCUS8231 (A0A183AMP6), ECPE_LOCUS9548 (A0A183ARG3), ECPE_LOCUS9927 (A0A183ASJ2), ECPE_LOCUS10418 (A0A183ATY3), ECPE_LOCUS10447 (A0A183AU13), ECPE_LOCUS11380 (A0A183AWP6), ECPE_LOCUS11649 (A0A183AXG4), ECPE_LOCUS12266 (A0A183AZ81), ECPE_LOCUS12903 (A0A183B117), ECPE_LOCUS13142 (A0A183B1Q7), ECPE_LOCUS13714 (A0A183B3C7), ECPE_LOCUS14326 (A0A183B540), ECPE_LOCUS14755 (A0A183B6B9), ECPE_LOCUS15157 (A0A183B7H2), ECPE_LOCUS15477 (A0A183B8E2), ECPE_LOCUS17810 (A0A183BF25), ECPE_LOCUS17993 (A0A183BFK8), ECPE_LOCUS6859 (A0A3P8GAB6), ECPE_LOCUS10236 (A0A3P8GDB9), ECPE_LOCUS11661 (A0A3P8GIL8), ECPE_LOCUS11964 (A0A3P8GJL9), ECPE_LOCUS4615 (A0A3P8GRJ0), ECPE_LOCUS6419 (A0A3P8H719), ECPE_LOCUS5158 (A0A3P8H867), ECPE_LOCUS11498 (A0A3P8HXZ3), ECPE_LOCUS17092 (A0A3P8J2K7), ECPE_LOCUS3679 (A0A3P8JQ19)

Pathway: protein ubiquitination (protein modification) in Echinostoma caproni.
